# Photosynthesis > photophosphorylation > chlororespiration > non-heme diiron quinol oxidase (PTOX)

Organism: Eucalyptus grandis
Source: MapMan bin assignment (PLAZA 5.0)

Genes assigned to this bin (2):
- Eucgr.E03967
- LOC104445658 (ubiquinol oxidase 4, chloroplastic/chromoplastic)

Identifier: 1.1.8.2
Parent bin: Photosynthesis > photophosphorylation > chlororespiration
